Multi-process regulation > Programmed Cell Death (PCD) system > co-regulatory protein (GILP)
Manihot esculenta, MapMan bin assignment (MapMan store resource 540)

Identifier: 27.2.2
Parent bin: Multi-process regulation > Programmed Cell Death (PCD) system

Genes assigned to this bin (2):
- LOC110620128 (GSH-induced LITAF domain protein)
- LOC110622396 (GSH-induced LITAF domain protein)
